Inositol phosphate metabolism in Homo sapiens (part 1 of 2)
Subsystem of ecHumanGEM (ecModels, model), a genome-scale metabolic model of Homo sapiens. It holds 418 reactions and 108 genes.

1. (arm) (arm_HMR_7654)
   5-pp-inspP5 + H2O => pmet_HMR_7654  (nucleus)
   Genes: IP6K2 or PPIP5K2 or IP6K3 or PPIP5K1 or IP6K1

2. (No1) (HMR_7654No1)
   0.0092593 prot_Q9UHH9 [cytosol] + pmet_HMR_7654 [nucleus] => H+ [nucleus] + myo-inositol-hexakisphosphate [nucleus] + Pi [nucleus]
   Genes: IP6K2

3. (No2) (HMR_7654No2)
   7.3099e-06 prot_O43314 [cytosol] + pmet_HMR_7654 [nucleus] => H+ [nucleus] + myo-inositol-hexakisphosphate [nucleus] + Pi [nucleus]
   Genes: PPIP5K2

4. (No3) (HMR_7654No3)
   0.0092593 prot_Q96PC2 [cytosol] + pmet_HMR_7654 [nucleus] => H+ [nucleus] + myo-inositol-hexakisphosphate [nucleus] + Pi [nucleus]
   Genes: IP6K3

5. (No4) (HMR_7654No4)
   7.3099e-06 prot_Q6PFW1 [cytosol] + pmet_HMR_7654 [nucleus] => H+ [nucleus] + myo-inositol-hexakisphosphate [nucleus] + Pi [nucleus]
   Genes: PPIP5K1

6. (No5) (HMR_7654No5)
   0.0092593 prot_Q92551 [cytosol] + pmet_HMR_7654 [nucleus] => H+ [nucleus] + myo-inositol-hexakisphosphate [nucleus] + Pi [nucleus]
   Genes: IP6K1

7. (No1) (HMR_8800No1)
   1D-myo-inositol-1,3,4,6-tetrakisphosphate [nucleus] + ATP [nucleus] + 7.7809e-07 prot_Q8NFU5 [cytosol] => 1D-myo-inositol-1,3,4,5,6-pentakisphosphate [nucleus] + ADP [nucleus] + H+ [nucleus]
   Genes: IPMK

8. (arm) (arm_HMR_8836)
   1D-myo-inositol-bisdiphosphate-tetrakisphosphate + 2 H2O => pmet_HMR_8836  (nucleus)
   Genes: IP6K2 or PPIP5K2 or IP6K3 or PPIP5K1 or IP6K1

9. (No1) (HMR_8836No1)
   0.0092593 prot_Q9UHH9 [cytosol] + pmet_HMR_8836 [nucleus] => 1D-myo-inositol-1,3,4,5,6-pentakisphosphate [nucleus] + H+ [nucleus] + Pi [nucleus] + PPi [nucleus]
   Genes: IP6K2

10. (No2) (HMR_8836No2)
   7.3099e-06 prot_O43314 [cytosol] + pmet_HMR_8836 [nucleus] => 1D-myo-inositol-1,3,4,5,6-pentakisphosphate [nucleus] + H+ [nucleus] + Pi [nucleus] + PPi [nucleus]
   Genes: PPIP5K2

11. (No3) (HMR_8836No3)
   0.0092593 prot_Q96PC2 [cytosol] + pmet_HMR_8836 [nucleus] => 1D-myo-inositol-1,3,4,5,6-pentakisphosphate [nucleus] + H+ [nucleus] + Pi [nucleus] + PPi [nucleus]
   Genes: IP6K3

12. (No4) (HMR_8836No4)
   7.3099e-06 prot_Q6PFW1 [cytosol] + pmet_HMR_8836 [nucleus] => 1D-myo-inositol-1,3,4,5,6-pentakisphosphate [nucleus] + H+ [nucleus] + Pi [nucleus] + PPi [nucleus]
   Genes: PPIP5K1

13. (No5) (HMR_8836No5)
   0.0092593 prot_Q92551 [cytosol] + pmet_HMR_8836 [nucleus] => 1D-myo-inositol-1,3,4,5,6-pentakisphosphate [nucleus] + H+ [nucleus] + Pi [nucleus] + PPi [nucleus]
   Genes: IP6K1

14. Phosphatidylinositol 4-Phosphate 3-Kinase, Endoplasmic Reticulum (No1) (PI4P3KerNo1)
   ATP [endoplasmic reticulum] + 1-phosphatidyl-1D-myo-inositol-4-phosphate [endoplasmic reticulum] + 7.7809e-07 prot_O00750 [cytosol] => ADP [endoplasmic reticulum] + H+ [endoplasmic reticulum] + 1-phosphatidyl-1D-myo-inositol-3,4-bisphosphate [endoplasmic reticulum]
   Genes: PIK3C2B

15. HMR_8801
   1D-myo-inositol-1,3,4-trisphosphate + H2O => inositol-1,3-bisphosphate + Pi  (cytosol)

16. (No1) (HMR_8802No1)
   H2O + inositol-1,3-bisphosphate + 2.8607e-07 prot_Q13496 => inositol-1-phosphate + Pi  (cytosol)
   Genes: MTM1

17. (No1) (HMR_4308No1)
   inositol-1-phosphate + 1.9026e-08 prot_Q9NPH2 => glucose-6-phosphate  (cytosol)
   Genes: ISYNA1

18. (No1) (HMR_6572No1)
   glucose-6-phosphate + 1.9026e-08 prot_Q9NPH2 => 1D-myo-inositol-3-phosphate  (cytosol)
   Genes: ISYNA1

19. (arm) (arm_HMR_6571)
   1D-myo-inositol-3-phosphate + H2O => pmet_HMR_6571  (cytosol)
   Genes: BPNT2 or IMPA1 or IMPA2

20. (No1) (HMR_6571No1)
   0.0005787 prot_Q9NX62 + pmet_HMR_6571 => inositol + Pi  (cytosol)
   Genes: BPNT2

21. (No1) (HMR_6539No1)
   inositol + O2 + 3.8473e-05 prot_Q9UGB7 => glucuronate + H+ + H2O  (cytosol)
   Genes: MIOX

22. (No2) (HMR_6571No2)
   0.0005787 prot_P29218 + pmet_HMR_6571 => inositol + Pi  (cytosol)
   Genes: IMPA1

23. (No3) (HMR_6571No3)
   0.0005787 prot_O14732 + pmet_HMR_6571 => inositol + Pi  (cytosol)
   Genes: IMPA2

24. (arm) (arm_HMR_6540)
   H2O + inositol-1-phosphate => pmet_HMR_6540  (cytosol)
   Genes: BPNT2 or IMPA1 or IMPA2

25. (No1) (HMR_6540No1)
   0.0005787 prot_Q9NX62 + pmet_HMR_6540 => inositol + Pi  (cytosol)
   Genes: BPNT2

26. (No2) (HMR_6540No2)
   pmet_HMR_6540 + 0.0005787 prot_P29218 => inositol + Pi  (cytosol)
   Genes: IMPA1

27. (No3) (HMR_6540No3)
   pmet_HMR_6540 + 0.0005787 prot_O14732 => inositol + Pi  (cytosol)
   Genes: IMPA2

28. HMR_8806
   1D-myo-inositol-1,4-bisphosphate + H2O => inositol-1-phosphate + Pi  (cytosol)

29. HMR_8820
   1-phosphatidyl-1D-myo-inositol-4-phosphate + H2O => PI pool + Pi  (nucleus)

30. (No1) (HMR_8829No1)
   ATP [nucleus] + PI pool [nucleus] + 7.7809e-07 prot_Q8NEB9 [cytosol] => 1-phosphatidyl-1D-myo-inositol-3-phosphate [nucleus] + ADP [nucleus] + H+ [nucleus]
   Genes: PIK3C3

31. (No1) (HMR_8812No1)
   1-phosphatidyl-1D-myo-inositol-3-phosphate [nucleus] + H2O [nucleus] + 2.8607e-07 prot_Q13496 [cytosol] => PI pool [nucleus] + Pi [nucleus]
   Genes: MTM1

32. (arm) (arm_HMR_8830)
   ATP + PI pool => pmet_HMR_8830  (nucleus)
   Genes: PI4K2B or PI4KB or PI4K2A or PI4KA

33. (No1) (HMR_8830No1)
   7.7809e-07 prot_Q8TCG2 [cytosol] + pmet_HMR_8830 [nucleus] => 1-phosphatidyl-1D-myo-inositol-4-phosphate [nucleus] + ADP [nucleus] + H+ [nucleus]
   Genes: PI4K2B

34. (arm) (arm_HMR_8819)
   1-phosphatidyl-1D-myo-inositol-4-phosphate + ATP => pmet_HMR_8819  (nucleus)
   Genes: (PIK3C2A and PIK3C2B) or PIK3C2G

35. (No1) (HMR_8819No1)
   7.7809e-07 prot_O00443 [cytosol] + 7.7809e-07 prot_O00750 [cytosol] + pmet_HMR_8819 [nucleus] => 1-phosphatidyl-1D-myo-inositol-3,4-bisphosphate [nucleus] + ADP [nucleus] + H+ [nucleus]
   Genes: PIK3C2A and PIK3C2B

36. (No1) (HMR_8809No1)
   1-phosphatidyl-1D-myo-inositol-3,4-bisphosphate [nucleus] + H2O [nucleus] + 2.8607e-07 prot_Q13496 [cytosol] => 1-phosphatidyl-1D-myo-inositol-4-phosphate [nucleus] + Pi [nucleus]
   Genes: MTM1

37. (arm) (arm_HMR_8821)
   1-phosphatidyl-1D-myo-inositol-4-phosphate + ATP => pmet_HMR_8821  (nucleus)
   Genes: PIP5K1B or PIP5K1A or PIP5KL1 or PIP5K1C

38. (No1) (HMR_8821No1)
   7.7809e-07 prot_O14986 [cytosol] + pmet_HMR_8821 [nucleus] => ADP [nucleus] + H+ [nucleus] + phosphatidylinositol-4,5-bisphosphate [nucleus]
   Genes: PIP5K1B

39. (arm) (arm_HMR_8816)
   ATP + phosphatidylinositol-4,5-bisphosphate => pmet_HMR_8816  (nucleus)
   Genes: PIK3CB or PIK3CG or PIK3CA or PIK3CD

40. (No1) (HMR_8816No1)
   7.7809e-07 prot_P42338 [cytosol] + pmet_HMR_8816 [nucleus] => ADP [nucleus] + H+ [nucleus] + phosphatidylinositol-3,4,5-trisphosphate [nucleus]
   Genes: PIK3CB

41. (No1) (HMR_8807No1)
   H2O [nucleus] + phosphatidylinositol-3,4,5-trisphosphate [nucleus] + 2.8607e-07 prot_P60484 [cytosol] => phosphatidylinositol-4,5-bisphosphate [nucleus] + Pi [nucleus]
   Genes: PTEN

42. (arm) (arm_HMR_8817)
   H2O + phosphatidylinositol-4,5-bisphosphate => pmet_HMR_8817  (nucleus)
   Genes: SYNJ2 or OCRL or INPP5E or SYNJ1 or INPP5B

43. (No1) (HMR_8817No1)
   2.8607e-07 prot_O15056 [cytosol] + pmet_HMR_8817 [nucleus] => 1-phosphatidyl-1D-myo-inositol-4-phosphate [nucleus] + Pi [nucleus]
   Genes: SYNJ2

44. (No1) (HMR_8823No1)
   1-phosphatidyl-1D-myo-inositol-4-phosphate [nucleus] + H2O [nucleus] + 6.3131e-08 prot_Q9NQ66 [cytosol] => 1D-myo-inositol-1,4-bisphosphate [nucleus] + H+ [nucleus] + 1,2-diacylglycerol-LD-PI pool [nucleus]
   Genes: ENSG00000182621

45. (No2) (HMR_8817No2)
   2.8607e-07 prot_Q01968 [cytosol] + pmet_HMR_8817 [nucleus] => 1-phosphatidyl-1D-myo-inositol-4-phosphate [nucleus] + Pi [nucleus]
   Genes: OCRL

46. (No3) (HMR_8817No3)
   2.8607e-07 prot_Q9NRR6 [cytosol] + pmet_HMR_8817 [nucleus] => 1-phosphatidyl-1D-myo-inositol-4-phosphate [nucleus] + Pi [nucleus]
   Genes: INPP5E

47. (No4) (HMR_8817No4)
   2.8607e-07 prot_O43426 [cytosol] + pmet_HMR_8817 [nucleus] => 1-phosphatidyl-1D-myo-inositol-4-phosphate [nucleus] + Pi [nucleus]
   Genes: SYNJ1

48. (No5) (HMR_8817No5)
   2.8607e-07 prot_P32019 [cytosol] + pmet_HMR_8817 [nucleus] => 1-phosphatidyl-1D-myo-inositol-4-phosphate [nucleus] + Pi [nucleus]
   Genes: INPP5B

49. (arm) (arm_HMR_8818)
   H2O + phosphatidylinositol-4,5-bisphosphate => pmet_HMR_8818  (nucleus)
   Genes: PLCB4 or PLCD4 or PLCG1 or PLCB2 or PLCE1 or PLCZ1 or PLCB3 or PLCD3 or ENSG00000182621 or PLCD1 or ENSG00000197943

50. (No1) (HMR_8818No1)
   6.3131e-08 prot_Q15147 [cytosol] + pmet_HMR_8818 [nucleus] => D-myo-inositol-1,4,5-trisphosphate [nucleus] + H+ [nucleus] + 1,2-diacylglycerol-LD-PI pool [nucleus]
   Genes: PLCB4

51. (No1) (HMR_8804No1)
   ATP [nucleus] + D-myo-inositol-1,4,5-trisphosphate [nucleus] + 7.7809e-07 prot_Q8NFU5 [cytosol] => 1D-myo-inositol-1,4,5,6-tetrakisphosphate [nucleus] + ADP [nucleus] + H+ [nucleus]
   Genes: IPMK

52. (No1) (HMR_8803No1)
   1D-myo-inositol-1,4,5,6-tetrakisphosphate [nucleus] + ATP [nucleus] + 7.7809e-07 prot_Q8NFU5 [cytosol] => 1D-myo-inositol-1,3,4,5,6-pentakisphosphate [nucleus] + ADP [nucleus] + H+ [nucleus]
   Genes: IPMK

53. (No1) (HMR_8805No1)
   ATP [nucleus] + D-myo-inositol-1,4,5-trisphosphate [nucleus] + 7.7809e-07 prot_Q8NFU5 [cytosol] => 1D-myo-inositol-1,3,4,5-tetrakisphosphate [nucleus] + ADP [nucleus] + H+ [nucleus]
   Genes: IPMK

54. (No1) (HMR_8799No1)
   1D-myo-inositol-1,3,4,5-tetrakisphosphate [nucleus] + ATP [nucleus] + 7.7809e-07 prot_Q8NFU5 [cytosol] => 1D-myo-inositol-1,3,4,5,6-pentakisphosphate [nucleus] + ADP [nucleus] + H+ [nucleus]
   Genes: IPMK

55. (No2) (HMR_8818No2)
   6.3131e-08 prot_Q9BRC7 [cytosol] + pmet_HMR_8818 [nucleus] => D-myo-inositol-1,4,5-trisphosphate [nucleus] + H+ [nucleus] + 1,2-diacylglycerol-LD-PI pool [nucleus]
   Genes: PLCD4

56. (No3) (HMR_8818No3)
   6.3131e-08 prot_P19174 [cytosol] + pmet_HMR_8818 [nucleus] => D-myo-inositol-1,4,5-trisphosphate [nucleus] + H+ [nucleus] + 1,2-diacylglycerol-LD-PI pool [nucleus]
   Genes: PLCG1

57. (No4) (HMR_8818No4)
   6.3131e-08 prot_Q00722 [cytosol] + pmet_HMR_8818 [nucleus] => D-myo-inositol-1,4,5-trisphosphate [nucleus] + H+ [nucleus] + 1,2-diacylglycerol-LD-PI pool [nucleus]
   Genes: PLCB2

58. (No5) (HMR_8818No5)
   6.3131e-08 prot_Q9P212 [cytosol] + pmet_HMR_8818 [nucleus] => D-myo-inositol-1,4,5-trisphosphate [nucleus] + H+ [nucleus] + 1,2-diacylglycerol-LD-PI pool [nucleus]
   Genes: PLCE1

59. (No6) (HMR_8818No6)
   6.3131e-08 prot_Q86YW0 [cytosol] + pmet_HMR_8818 [nucleus] => D-myo-inositol-1,4,5-trisphosphate [nucleus] + H+ [nucleus] + 1,2-diacylglycerol-LD-PI pool [nucleus]
   Genes: PLCZ1

60. (No7) (HMR_8818No7)
   6.3131e-08 prot_Q01970 [cytosol] + pmet_HMR_8818 [nucleus] => D-myo-inositol-1,4,5-trisphosphate [nucleus] + H+ [nucleus] + 1,2-diacylglycerol-LD-PI pool [nucleus]
   Genes: PLCB3

61. (No8) (HMR_8818No8)
   6.3131e-08 prot_Q8N3E9 [cytosol] + pmet_HMR_8818 [nucleus] => D-myo-inositol-1,4,5-trisphosphate [nucleus] + H+ [nucleus] + 1,2-diacylglycerol-LD-PI pool [nucleus]
   Genes: PLCD3

62. (No9) (HMR_8818No9)
   6.3131e-08 prot_Q9NQ66 [cytosol] + pmet_HMR_8818 [nucleus] => D-myo-inositol-1,4,5-trisphosphate [nucleus] + H+ [nucleus] + 1,2-diacylglycerol-LD-PI pool [nucleus]
   Genes: ENSG00000182621

63. (No10) (HMR_8818No10)
   6.3131e-08 prot_P51178 [cytosol] + pmet_HMR_8818 [nucleus] => D-myo-inositol-1,4,5-trisphosphate [nucleus] + H+ [nucleus] + 1,2-diacylglycerol-LD-PI pool [nucleus]
   Genes: PLCD1

64. (No11) (HMR_8818No11)
   6.3131e-08 prot_P16885 [cytosol] + pmet_HMR_8818 [nucleus] => D-myo-inositol-1,4,5-trisphosphate [nucleus] + H+ [nucleus] + 1,2-diacylglycerol-LD-PI pool [nucleus]
   Genes: ENSG00000197943

65. (arm) (arm_HMR_8808)
   H2O + phosphatidylinositol-3,4,5-trisphosphate => pmet_HMR_8808  (nucleus)
   Genes: INPPL1 or INPP5D

66. (No1) (HMR_8808No1)
   2.8607e-07 prot_O15357 [cytosol] + pmet_HMR_8808 [nucleus] => 1-phosphatidyl-1D-myo-inositol-3,4-bisphosphate [nucleus] + Pi [nucleus]
   Genes: INPPL1

67. (arm) (arm_HMR_8810)
   1-phosphatidyl-1D-myo-inositol-3,4-bisphosphate + H2O => pmet_HMR_8810  (nucleus)
   Genes: INPP4A or INPP4B

68. (No1) (HMR_8810No1)
   2.8607e-07 prot_Q96PE3 [cytosol] + pmet_HMR_8810 [nucleus] => 1-phosphatidyl-1D-myo-inositol-3-phosphate [nucleus] + Pi [nucleus]
   Genes: INPP4A

69. (arm) (arm_HMR_8814)
   1-phosphatidyl-1D-myo-inositol-3-phosphate + ATP => pmet_HMR_8814  (nucleus)
   Genes: PIP5K1B or PIP5K1A or PIP5KL1 or PIP5K1C

70. (No1) (HMR_8814No1)
   7.7809e-07 prot_O14986 [cytosol] + pmet_HMR_8814 [nucleus] => 1-phosphatidyl-1D-myo-inositol-3,4-bisphosphate [nucleus] + ADP [nucleus] + H+ [nucleus]
   Genes: PIP5K1B

71. (arm) (arm_HMR_8811)
   1-phosphatidyl-1D-myo-inositol-3,4-bisphosphate + ATP => pmet_HMR_8811  (nucleus)
   Genes: PIP5K1B or PIP5K1A or PIP5KL1 or PIP5K1C

72. (No1) (HMR_8811No1)
   7.7809e-07 prot_O14986 [cytosol] + pmet_HMR_8811 [nucleus] => ADP [nucleus] + H+ [nucleus] + phosphatidylinositol-3,4,5-trisphosphate [nucleus]
   Genes: PIP5K1B

73. (No2) (HMR_8811No2)
   7.7809e-07 prot_Q99755 [cytosol] + pmet_HMR_8811 [nucleus] => ADP [nucleus] + H+ [nucleus] + phosphatidylinositol-3,4,5-trisphosphate [nucleus]
   Genes: PIP5K1A

74. (No3) (HMR_8811No3)
   7.7809e-07 prot_Q5T9C9 [cytosol] + pmet_HMR_8811 [nucleus] => ADP [nucleus] + H+ [nucleus] + phosphatidylinositol-3,4,5-trisphosphate [nucleus]
   Genes: PIP5KL1

75. (No4) (HMR_8811No4)
   7.7809e-07 prot_O60331 [cytosol] + pmet_HMR_8811 [nucleus] => ADP [nucleus] + H+ [nucleus] + phosphatidylinositol-3,4,5-trisphosphate [nucleus]
   Genes: PIP5K1C

76. (No2) (HMR_8814No2)
   7.7809e-07 prot_Q99755 [cytosol] + pmet_HMR_8814 [nucleus] => 1-phosphatidyl-1D-myo-inositol-3,4-bisphosphate [nucleus] + ADP [nucleus] + H+ [nucleus]
   Genes: PIP5K1A

77. (No3) (HMR_8814No3)
   7.7809e-07 prot_Q5T9C9 [cytosol] + pmet_HMR_8814 [nucleus] => 1-phosphatidyl-1D-myo-inositol-3,4-bisphosphate [nucleus] + ADP [nucleus] + H+ [nucleus]
   Genes: PIP5KL1

78. (No4) (HMR_8814No4)
   7.7809e-07 prot_O60331 [cytosol] + pmet_HMR_8814 [nucleus] => 1-phosphatidyl-1D-myo-inositol-3,4-bisphosphate [nucleus] + ADP [nucleus] + H+ [nucleus]
   Genes: PIP5K1C

79. (No2) (HMR_8810No2)
   2.8607e-07 prot_O15327 [cytosol] + pmet_HMR_8810 [nucleus] => 1-phosphatidyl-1D-myo-inositol-3-phosphate [nucleus] + Pi [nucleus]
   Genes: INPP4B

80. (No2) (HMR_8808No2)
   2.8607e-07 prot_Q92835 [cytosol] + pmet_HMR_8808 [nucleus] => 1-phosphatidyl-1D-myo-inositol-3,4-bisphosphate [nucleus] + Pi [nucleus]
   Genes: INPP5D

81. (No2) (HMR_8816No2)
   7.7809e-07 prot_P48736 [cytosol] + pmet_HMR_8816 [nucleus] => ADP [nucleus] + H+ [nucleus] + phosphatidylinositol-3,4,5-trisphosphate [nucleus]
   Genes: PIK3CG

82. (No3) (HMR_8816No3)
   7.7809e-07 prot_P42336 [cytosol] + pmet_HMR_8816 [nucleus] => ADP [nucleus] + H+ [nucleus] + phosphatidylinositol-3,4,5-trisphosphate [nucleus]
   Genes: PIK3CA

83. (No4) (HMR_8816No4)
   7.7809e-07 prot_O00329 [cytosol] + pmet_HMR_8816 [nucleus] => ADP [nucleus] + H+ [nucleus] + phosphatidylinositol-3,4,5-trisphosphate [nucleus]
   Genes: PIK3CD

84. (No2) (HMR_8821No2)
   7.7809e-07 prot_Q99755 [cytosol] + pmet_HMR_8821 [nucleus] => ADP [nucleus] + H+ [nucleus] + phosphatidylinositol-4,5-bisphosphate [nucleus]
   Genes: PIP5K1A

85. (No3) (HMR_8821No3)
   7.7809e-07 prot_Q5T9C9 [cytosol] + pmet_HMR_8821 [nucleus] => ADP [nucleus] + H+ [nucleus] + phosphatidylinositol-4,5-bisphosphate [nucleus]
   Genes: PIP5KL1

86. (No4) (HMR_8821No4)
   7.7809e-07 prot_O60331 [cytosol] + pmet_HMR_8821 [nucleus] => ADP [nucleus] + H+ [nucleus] + phosphatidylinositol-4,5-bisphosphate [nucleus]
   Genes: PIP5K1C

87. (No2) (HMR_8819No2)
   7.7809e-07 prot_O75747 [cytosol] + pmet_HMR_8819 [nucleus] => 1-phosphatidyl-1D-myo-inositol-3,4-bisphosphate [nucleus] + ADP [nucleus] + H+ [nucleus]
   Genes: PIK3C2G

88. (No2) (HMR_8830No2)
   7.7809e-07 prot_Q9UBF8 [cytosol] + pmet_HMR_8830 [nucleus] => 1-phosphatidyl-1D-myo-inositol-4-phosphate [nucleus] + ADP [nucleus] + H+ [nucleus]
   Genes: PI4KB

89. (No3) (HMR_8830No3)
   7.7809e-07 prot_Q9BTU6 [cytosol] + pmet_HMR_8830 [nucleus] => 1-phosphatidyl-1D-myo-inositol-4-phosphate [nucleus] + ADP [nucleus] + H+ [nucleus]
   Genes: PI4K2A

90. (No4) (HMR_8830No4)
   7.7809e-07 prot_P42356 [cytosol] + pmet_HMR_8830 [nucleus] => 1-phosphatidyl-1D-myo-inositol-4-phosphate [nucleus] + ADP [nucleus] + H+ [nucleus]
   Genes: PI4KA

91. (arm) (arm_HMR_8831)
   ATP + PI pool => pmet_HMR_8831  (nucleus)
   Genes: PIP5K1B or PIP5K1A or PIP5KL1 or PIP5K1C

92. (No1) (HMR_8831No1)
   7.7809e-07 prot_O14986 [cytosol] + pmet_HMR_8831 [nucleus] => 1-phosphatidyl-1D-myo-inositol-5-phosphate [nucleus] + ADP [nucleus] + H+ [nucleus]
   Genes: PIP5K1B

93. (arm) (arm_HMR_8826)
   1-phosphatidyl-1D-myo-inositol-5-phosphate + ATP => pmet_HMR_8826  (nucleus)
   Genes: PIP4K2A or PIP4K2C or PIP4K2B

94. (No1) (HMR_8826No1)
   0.026455 prot_P48426 [cytosol] + pmet_HMR_8826 [nucleus] => ADP [nucleus] + H+ [nucleus] + phosphatidylinositol-4,5-bisphosphate [nucleus]
   Genes: PIP4K2A

95. (No2) (HMR_8826No2)
   0.026455 prot_Q8TBX8 [cytosol] + pmet_HMR_8826 [nucleus] => ADP [nucleus] + H+ [nucleus] + phosphatidylinositol-4,5-bisphosphate [nucleus]
   Genes: PIP4K2C

96. (No3) (HMR_8826No3)
   0.026455 prot_P78356 [cytosol] + pmet_HMR_8826 [nucleus] => ADP [nucleus] + H+ [nucleus] + phosphatidylinositol-4,5-bisphosphate [nucleus]
   Genes: PIP4K2B

97. (No2) (HMR_8831No2)
   7.7809e-07 prot_Q99755 [cytosol] + pmet_HMR_8831 [nucleus] => 1-phosphatidyl-1D-myo-inositol-5-phosphate [nucleus] + ADP [nucleus] + H+ [nucleus]
   Genes: PIP5K1A

98. (No3) (HMR_8831No3)
   7.7809e-07 prot_Q5T9C9 [cytosol] + pmet_HMR_8831 [nucleus] => 1-phosphatidyl-1D-myo-inositol-5-phosphate [nucleus] + ADP [nucleus] + H+ [nucleus]
   Genes: PIP5KL1

99. (No4) (HMR_8831No4)
   7.7809e-07 prot_O60331 [cytosol] + pmet_HMR_8831 [nucleus] => 1-phosphatidyl-1D-myo-inositol-5-phosphate [nucleus] + ADP [nucleus] + H+ [nucleus]
   Genes: PIP5K1C

100. (No1) (HMR_8833No1)
   H2O [nucleus] + PI pool [nucleus] + 6.3131e-08 prot_Q9NQ66 [cytosol] => H+ [nucleus] + inositol-1-phosphate [nucleus] + 1,2-diacylglycerol-LD-PI pool [nucleus]
   Genes: ENSG00000182621

101. HMR_10068
   1D-myo-inositol-1,4,5,6-tetrakisphosphate + H2O => D-myo-inositol-1,4,5-trisphosphate + Pi  (cytosol)

102. (arm) (arm_HMR_6560)
   D-myo-inositol-1,4,5-trisphosphate + H2O => pmet_HMR_6560  (cytosol)
   Genes: INPP5A or INPP5K or INPP5J

103. (No1) (HMR_6560No1)
   pmet_HMR_6560 + 8.1699e-07 prot_Q14642 => 1D-myo-inositol-1,4-bisphosphate + Pi  (cytosol)
   Genes: INPP5A

104. (No1) (HMR_6561No1)
   1D-myo-inositol-1,4-bisphosphate + H2O + 2.8607e-07 prot_P49441 => 1D-myo-inositol-4-phosphate + Pi  (cytosol)
   Genes: INPP1

105. (arm) (arm_HMR_6562)
   1D-myo-inositol-4-phosphate + H2O => pmet_HMR_6562  (cytosol)
   Genes: BPNT2 or IMPA1 or IMPA2

106. (No1) (HMR_6562No1)
   0.0005787 prot_Q9NX62 + pmet_HMR_6562 => inositol + Pi  (cytosol)
   Genes: BPNT2

107. (No2) (HMR_6562No2)
   0.0005787 prot_P29218 + pmet_HMR_6562 => inositol + Pi  (cytosol)
   Genes: IMPA1

108. (No3) (HMR_6562No3)
   0.0005787 prot_O14732 + pmet_HMR_6562 => inositol + Pi  (cytosol)
   Genes: IMPA2

109. (No2) (HMR_6560No2)
   pmet_HMR_6560 + 8.1699e-07 prot_Q9BT40 => 1D-myo-inositol-1,4-bisphosphate + Pi  (cytosol)
   Genes: INPP5K

110. (No3) (HMR_6560No3)
   pmet_HMR_6560 + 8.1699e-07 prot_Q15735 => 1D-myo-inositol-1,4-bisphosphate + Pi  (cytosol)
   Genes: INPP5J

111. (arm) (arm_HMR_6563)
   ATP + D-myo-inositol-1,4,5-trisphosphate => pmet_HMR_6563  (cytosol)
   Genes: ITPKC or ITPKA or ITPKB

112. (No1) (HMR_6563No1)
   pmet_HMR_6563 + 7.7809e-07 prot_Q96DU7 => 1D-myo-inositol-1,3,4,5-tetrakisphosphate + ADP + H+  (cytosol)
   Genes: ITPKC

113. (No1) (HMR_6564No1)
   1D-myo-inositol-1,3,4,5-tetrakisphosphate + H2O + 2.8607e-07 prot_Q9UNW1 => D-myo-inositol-1,4,5-trisphosphate + Pi  (cytosol)
   Genes: MINPP1

114. (No1) (HMR_6573No1)
   ATP + D-myo-inositol-1,4,5-trisphosphate + 7.7809e-07 prot_Q8NFU5 => 1D-myo-inositol-1,4,5,6-tetrakisphosphate + ADP + H+  (cytosol)
   Genes: IPMK

115. (No1) (HMR_6574No1)
   1D-myo-inositol-1,4,5,6-tetrakisphosphate + ATP + 7.7809e-07 prot_Q8NFU5 => 1D-myo-inositol-1,3,4,5,6-pentakisphosphate + ADP + H+  (cytosol)
   Genes: IPMK

116. (No1) (HMR_6575No1)
   1D-myo-inositol-1,3,4,5,6-pentakisphosphate + ADP + H+ + 2.3501e-07 prot_Q13572 => 1D-myo-inositol-3,4,5,6-tetrakisphosphate + ATP  (cytosol)
   Genes: ITPK1

117. (reversible) (No1) (HMR_6575_REVNo1)
   1D-myo-inositol-3,4,5,6-tetrakisphosphate + ATP + 1.3889e-05 prot_Q13572 => 1D-myo-inositol-1,3,4,5,6-pentakisphosphate + ADP + H+  (cytosol)
   Genes: ITPK1

118. (No1) (HMR_6576No1)
   1D-myo-inositol-1,3,4,5,6-pentakisphosphate + ATP + 7.7809e-07 prot_Q9H8X2 => ADP + H+ + myo-inositol-hexakisphosphate  (cytosol)
   Genes: IPPK

119. (arm) (arm_HMR_7652)
   ATP + myo-inositol-hexakisphosphate => pmet_HMR_7652  (cytosol)
   Genes: IP6K2 or PPIP5K2 or IP6K3 or PPIP5K1 or IP6K1

120. (No1) (HMR_7652No1)
   pmet_HMR_7652 + 0.0092593 prot_Q9UHH9 => 5-pp-inspP5 + ADP  (cytosol)
   Genes: IP6K2

121. (arm) (arm_HMR_7655)
   5-pp-inspP5 + H2O => pmet_HMR_7655  (cytosol)
   Genes: NUDT10 or NUDT4 or NUDT11 or NUDT3

122. (No1) (HMR_7655No1)
   pmet_HMR_7655 + 0.00034722 prot_Q8NFP7 => H+ + myo-inositol-hexakisphosphate + Pi  (cytosol)
   Genes: NUDT10

123. (No2) (HMR_7655No2)
   pmet_HMR_7655 + 1.1574e-06 prot_Q9NZJ9 => H+ + myo-inositol-hexakisphosphate + Pi  (cytosol)
   Genes: NUDT4

124. (No3) (HMR_7655No3)
   pmet_HMR_7655 + 0.00034722 prot_Q96G61 => H+ + myo-inositol-hexakisphosphate + Pi  (cytosol)
   Genes: NUDT11

125. (No4) (HMR_7655No4)
   pmet_HMR_7655 + 1.1574e-06 prot_O95989 => H+ + myo-inositol-hexakisphosphate + Pi  (cytosol)
   Genes: NUDT3

126. (arm) (arm_HMR_7656)
   5-pp-inspP5 + ATP => pmet_HMR_7656  (cytosol)
   Genes: PPIP5K2 or PPIP5K1

127. (No1) (HMR_7656No1)
   7.3099e-06 prot_O43314 + pmet_HMR_7656 => 1D-myo-inositol-bisdiphosphate-tetrakisphosphate + ADP  (cytosol)
   Genes: PPIP5K2

128. (arm) (arm_HMR_8835)
   1D-myo-inositol-bisdiphosphate-tetrakisphosphate + 2 H2O => pmet_HMR_8835  (cytosol)
   Genes: IP6K2 or PPIP5K2 or IP6K3 or PPIP5K1 or IP6K1

129. (No1) (HMR_8835No1)
   0.0092593 prot_Q9UHH9 + pmet_HMR_8835 => 1D-myo-inositol-1,3,4,5,6-pentakisphosphate + H+ + Pi + PPi  (cytosol)
   Genes: IP6K2

130. (No1) (HMR_10067No1)
   1D-myo-inositol-1,3,4,5,6-pentakisphosphate + H2O + 2.3501e-07 prot_Q8NFU5 => 1D-myo-inositol-1,4,5,6-tetrakisphosphate + Pi  (cytosol)
   Genes: IPMK

131. (No2) (HMR_8835No2)
   7.3099e-06 prot_O43314 + pmet_HMR_8835 => 1D-myo-inositol-1,3,4,5,6-pentakisphosphate + H+ + Pi + PPi  (cytosol)
   Genes: PPIP5K2

132. (No3) (HMR_8835No3)
   0.0092593 prot_Q96PC2 + pmet_HMR_8835 => 1D-myo-inositol-1,3,4,5,6-pentakisphosphate + H+ + Pi + PPi  (cytosol)
   Genes: IP6K3

133. (No4) (HMR_8835No4)
   7.3099e-06 prot_Q6PFW1 + pmet_HMR_8835 => 1D-myo-inositol-1,3,4,5,6-pentakisphosphate + H+ + Pi + PPi  (cytosol)
   Genes: PPIP5K1

134. (No5) (HMR_8835No5)
   0.0092593 prot_Q92551 + pmet_HMR_8835 => 1D-myo-inositol-1,3,4,5,6-pentakisphosphate + H+ + Pi + PPi  (cytosol)
   Genes: IP6K1

135. (No2) (HMR_7656No2)
   7.3099e-06 prot_Q6PFW1 + pmet_HMR_7656 => 1D-myo-inositol-bisdiphosphate-tetrakisphosphate + ADP  (cytosol)
   Genes: PPIP5K1

136. (No2) (HMR_7652No2)
   pmet_HMR_7652 + 7.3099e-06 prot_O43314 => 5-pp-inspP5 + ADP  (cytosol)
   Genes: PPIP5K2

137. (No3) (HMR_7652No3)
   pmet_HMR_7652 + 0.0092593 prot_Q96PC2 => 5-pp-inspP5 + ADP  (cytosol)
   Genes: IP6K3

138. (No4) (HMR_7652No4)
   pmet_HMR_7652 + 7.3099e-06 prot_Q6PFW1 => 5-pp-inspP5 + ADP  (cytosol)
   Genes: PPIP5K1

139. (No5) (HMR_7652No5)
   pmet_HMR_7652 + 0.0092593 prot_Q92551 => 5-pp-inspP5 + ADP  (cytosol)
   Genes: IP6K1

140. (arm) (arm_HMR_6565)
   1D-myo-inositol-1,3,4,5-tetrakisphosphate + H2O => pmet_HMR_6565  (cytosol)
   Genes: INPP5A or INPP5K or INPP5D or INPP5J

141. (No1) (HMR_6565No1)
   8.1699e-07 prot_Q14642 + pmet_HMR_6565 => 1D-myo-inositol-1,3,4-trisphosphate + Pi  (cytosol)
   Genes: INPP5A

142. (No1) (HMR_6566No1)
   1D-myo-inositol-1,3,4-trisphosphate + ATP + 1.3889e-05 prot_Q13572 => 1D-myo-inositol-1,3,4,5-tetrakisphosphate + ADP + H+  (cytosol)
   Genes: ITPK1

143. (No1) (HMR_6567No1)
   1D-myo-inositol-1,3,4-trisphosphate + ATP + 1.3889e-05 prot_Q13572 => 1D-myo-inositol-1,3,4,6-tetrakisphosphate + ADP + H+  (cytosol)
   Genes: ITPK1

144. (No1) (HMR_6568No1)
   1D-myo-inositol-1,3,4,6-tetrakisphosphate + ATP + 7.7809e-07 prot_Q8NFU5 => 1D-myo-inositol-1,3,4,5,6-pentakisphosphate + ADP + H+  (cytosol)
   Genes: IPMK

145. (No1) (HMR_6569No1)
   1D-myo-inositol-1,3,4-trisphosphate + H2O + 2.8607e-07 prot_P49441 => 1D-myo-inositol-3,4-bisphosphate + Pi  (cytosol)
   Genes: INPP1

146. (arm) (arm_HMR_6570)
   1D-myo-inositol-3,4-bisphosphate + H2O => pmet_HMR_6570  (cytosol)
   Genes: INPP4A or INPP4B

147. (No1) (HMR_6570No1)
   2.8607e-07 prot_Q96PE3 + pmet_HMR_6570 => 1D-myo-inositol-3-phosphate + Pi  (cytosol)
   Genes: INPP4A

148. (No2) (HMR_6570No2)
   2.8607e-07 prot_O15327 + pmet_HMR_6570 => 1D-myo-inositol-3-phosphate + Pi  (cytosol)
   Genes: INPP4B

149. (No2) (HMR_6565No2)
   8.1699e-07 prot_Q9BT40 + pmet_HMR_6565 => 1D-myo-inositol-1,3,4-trisphosphate + Pi  (cytosol)
   Genes: INPP5K

150. (No3) (HMR_6565No3)
   pmet_HMR_6565 + 2.8607e-07 prot_Q92835 => 1D-myo-inositol-1,3,4-trisphosphate + Pi  (cytosol)
   Genes: INPP5D

151. (No4) (HMR_6565No4)
   8.1699e-07 prot_Q15735 + pmet_HMR_6565 => 1D-myo-inositol-1,3,4-trisphosphate + Pi  (cytosol)
   Genes: INPP5J

152. (No2) (HMR_6563No2)
   pmet_HMR_6563 + 7.7809e-07 prot_P23677 => 1D-myo-inositol-1,3,4,5-tetrakisphosphate + ADP + H+  (cytosol)
   Genes: ITPKA

153. (No3) (HMR_6563No3)
   pmet_HMR_6563 + 7.7809e-07 prot_P27987 => 1D-myo-inositol-1,3,4,5-tetrakisphosphate + ADP + H+  (cytosol)
   Genes: ITPKB

154. (arm) (arm_HMR_0663)
   H2O + PI pool => pmet_HMR_0663  (cytosol)
   Genes: PLCB4 or PLCH1 or PLCD4 or PLCL1 or PLCG1 or PLCB2 or PLCE1 or PLCZ1 or PLCH2 or PLCB3 or PLCL2 or PLCD3 or ENSG00000182621 or PLCD1 or ENSG00000197943 or PLCXD2

155. (No1) (HMR_0663No1)
   pmet_HMR_0663 + 6.3131e-08 prot_Q15147 => 1,2-diacylglycerol-LD-PI pool + H+ + inositol-1-phosphate  (cytosol)
   Genes: PLCB4

156. (No2) (HMR_0663No2)
   pmet_HMR_0663 + 6.3131e-08 prot_Q4KWH8 => 1,2-diacylglycerol-LD-PI pool + H+ + inositol-1-phosphate  (cytosol)
   Genes: PLCH1

157. (No3) (HMR_0663No3)
   pmet_HMR_0663 + 6.3131e-08 prot_Q9BRC7 => 1,2-diacylglycerol-LD-PI pool + H+ + inositol-1-phosphate  (cytosol)
   Genes: PLCD4

158. (No4) (HMR_0663No4)
   pmet_HMR_0663 + 6.3131e-08 prot_Q15111 => 1,2-diacylglycerol-LD-PI pool + H+ + inositol-1-phosphate  (cytosol)
   Genes: PLCL1

159. (No5) (HMR_0663No5)
   pmet_HMR_0663 + 6.3131e-08 prot_P19174 => 1,2-diacylglycerol-LD-PI pool + H+ + inositol-1-phosphate  (cytosol)
   Genes: PLCG1

160. (No6) (HMR_0663No6)
   pmet_HMR_0663 + 6.3131e-08 prot_Q00722 => 1,2-diacylglycerol-LD-PI pool + H+ + inositol-1-phosphate  (cytosol)
   Genes: PLCB2

161. (No7) (HMR_0663No7)
   pmet_HMR_0663 + 6.3131e-08 prot_Q9P212 => 1,2-diacylglycerol-LD-PI pool + H+ + inositol-1-phosphate  (cytosol)
   Genes: PLCE1

162. (No8) (HMR_0663No8)
   pmet_HMR_0663 + 6.3131e-08 prot_Q86YW0 => 1,2-diacylglycerol-LD-PI pool + H+ + inositol-1-phosphate  (cytosol)
   Genes: PLCZ1

163. (No9) (HMR_0663No9)
   pmet_HMR_0663 + 6.3131e-08 prot_O75038 => 1,2-diacylglycerol-LD-PI pool + H+ + inositol-1-phosphate  (cytosol)
   Genes: PLCH2

164. (No10) (HMR_0663No10)
   pmet_HMR_0663 + 6.3131e-08 prot_Q01970 => 1,2-diacylglycerol-LD-PI pool + H+ + inositol-1-phosphate  (cytosol)
   Genes: PLCB3

165. (No11) (HMR_0663No11)
   pmet_HMR_0663 + 6.3131e-08 prot_Q9UPR0 => 1,2-diacylglycerol-LD-PI pool + H+ + inositol-1-phosphate  (cytosol)
   Genes: PLCL2

166. (No12) (HMR_0663No12)
   pmet_HMR_0663 + 6.3131e-08 prot_Q8N3E9 => 1,2-diacylglycerol-LD-PI pool + H+ + inositol-1-phosphate  (cytosol)
   Genes: PLCD3

167. (No13) (HMR_0663No13)
   pmet_HMR_0663 + 6.3131e-08 prot_Q9NQ66 => 1,2-diacylglycerol-LD-PI pool + H+ + inositol-1-phosphate  (cytosol)
   Genes: ENSG00000182621

168. (No14) (HMR_0663No14)
   pmet_HMR_0663 + 6.3131e-08 prot_P51178 => 1,2-diacylglycerol-LD-PI pool + H+ + inositol-1-phosphate  (cytosol)
   Genes: PLCD1

169. (No15) (HMR_0663No15)
   pmet_HMR_0663 + 6.3131e-08 prot_P16885 => 1,2-diacylglycerol-LD-PI pool + H+ + inositol-1-phosphate  (cytosol)
   Genes: ENSG00000197943

170. (No16) (HMR_0663No16)
   pmet_HMR_0663 + 6.3131e-08 prot_Q0VAA5 => 1,2-diacylglycerol-LD-PI pool + H+ + inositol-1-phosphate  (cytosol)
   Genes: PLCXD2

171. (No1) (HMR_6542No1)
   ATP + PI pool + 7.7809e-07 prot_Q8NEB9 => 1-phosphatidyl-1D-myo-inositol-3-phosphate + ADP + H+  (cytosol)
   Genes: PIK3C3

172. (arm) (arm_HMR_6543)
   1-phosphatidyl-1D-myo-inositol-3-phosphate + H2O => pmet_HMR_6543  (cytosol)
   Genes: MTMR12 or MTM1

173. (No1) (HMR_6543No1)
   pmet_HMR_6543 + 2.8607e-07 prot_Q9C0I1 => PI pool + Pi  (cytosol)
   Genes: MTMR12

174. (arm) (arm_HMR_6546)
   ATP + PI pool => pmet_HMR_6546  (cytosol)
   Genes: PI4K2B or PI4KB or PI4K2A or PI4KA

175. (No1) (HMR_6546No1)
   pmet_HMR_6546 + 7.7809e-07 prot_Q8TCG2 => 1-phosphatidyl-1D-myo-inositol-4-phosphate + ADP + H+  (cytosol)
   Genes: PI4K2B

176. (arm) (arm_HMR_6547)
   1-phosphatidyl-1D-myo-inositol-4-phosphate + H2O => pmet_HMR_6547  (cytosol)
   Genes: MTMR7 or PHPT1 or MTMR1 or MTMR2 or MTMR8 or TNS2 or NT5DC3 or FIG4 or PLPPR5 or NT5C or SGPP1 or CTDSPL2 or PTPRQ or MTMR6 or DUSP11 or PTPDC1 or PLPP7 or SGPP2 or MTMR14 or INPPL1 or PMPCA or INPP5F or NT5M or PLPP6 or SACM1L or MDP1

177. (No1) (HMR_6547No1)
   2.8607e-07 prot_Q9Y216 + pmet_HMR_6547 => PI pool + Pi  (cytosol)
   Genes: MTMR7

178. (arm) (arm_HMR_6579)
   ATP + PI pool => pmet_HMR_6579  (cytosol)
   Genes: PIP5K1B or PIP5K1A or PIP5KL1 or PIP5K1C

179. (No1) (HMR_6579No1)
   7.7809e-07 prot_O14986 + pmet_HMR_6579 => 1-phosphatidyl-1D-myo-inositol-5-phosphate + ADP + H+  (cytosol)
   Genes: PIP5K1B

180. (arm) (arm_HMR_6554)
   1-phosphatidyl-1D-myo-inositol-5-phosphate + ATP => pmet_HMR_6554  (cytosol)
   Genes: PIP4K2A or PIP4K2C or PIP4K2B

181. (No1) (HMR_6554No1)
   pmet_HMR_6554 + 0.026455 prot_P48426 => ADP + H+ + phosphatidylinositol-4,5-bisphosphate  (cytosol)
   Genes: PIP4K2A

182. (arm) (arm_HMR_6552)
   H2O + phosphatidylinositol-4,5-bisphosphate => pmet_HMR_6552  (cytosol)
   Genes: SYNJ2 or OCRL or INPP5E or SYNJ1 or INPP5B

183. (No1) (HMR_6552No1)
   pmet_HMR_6552 + 2.8607e-07 prot_O15056 => 1-phosphatidyl-1D-myo-inositol-4-phosphate + Pi  (cytosol)
   Genes: SYNJ2

184. (arm) (arm_HMR_6548)
   1-phosphatidyl-1D-myo-inositol-4-phosphate + ATP => pmet_HMR_6548  (cytosol)
   Genes: (PIK3C2A and PIK3C2B) or PIK3C2G or PIK3R5

185. (No1) (HMR_6548No1)
   pmet_HMR_6548 + 7.7809e-07 prot_O00443 + 7.7809e-07 prot_O00750 => 1-phosphatidyl-1D-myo-inositol-3,4-bisphosphate + ADP + H+  (cytosol)
   Genes: PIK3C2A and PIK3C2B

186. (arm) (arm_HMR_6549)
   1-phosphatidyl-1D-myo-inositol-3,4-bisphosphate + H2O => pmet_HMR_6549  (cytosol)
   Genes: INPP4A or INPP4B

187. (No1) (HMR_6549No1)
   pmet_HMR_6549 + 2.8607e-07 prot_Q96PE3 => 1-phosphatidyl-1D-myo-inositol-3-phosphate + Pi  (cytosol)
   Genes: INPP4A

188. (No1) (HMR_6544No1)
   1-phosphatidyl-1D-myo-inositol-3-phosphate + ATP + 7.7809e-07 prot_Q9Y2I7 => 1-phosphatidyl-myo-inositol-3,5-bisphosphate + ADP + H+  (cytosol)
   Genes: PIKFYVE

189. (arm) (arm_HMR_6545)
   1-phosphatidyl-myo-inositol-3,5-bisphosphate + H2O => pmet_HMR_6545  (cytosol)
   Genes: MTMR7 or PHPT1 or MTMR1 or MTMR2 or MTMR8 or TNS2 or NT5DC3 or FIG4 or PLPPR5 or NT5C or SGPP1 or CTDSPL2 or PTPRQ or MTMR6 or DUSP11 or PTPDC1 or PLPP7 or SGPP2 or MTMR14 or INPPL1 or PMPCA or INPP5F or ASB12 or NT5M or PLPP6 or SACM1L or MDP1

190. (No1) (HMR_6545No1)
   pmet_HMR_6545 + 2.8607e-07 prot_Q9Y216 => 1-phosphatidyl-1D-myo-inositol-3-phosphate + Pi  (cytosol)
   Genes: MTMR7

191. (arm) (arm_HMR_8813)
   1-phosphatidyl-1D-myo-inositol-3-phosphate + ATP => pmet_HMR_8813  (cytosol)
   Genes: PIP5K1B or PIP5K1A or PIP5KL1 or PIP5K1C

192. (No1) (HMR_8813No1)
   7.7809e-07 prot_O14986 + pmet_HMR_8813 => 1-phosphatidyl-1D-myo-inositol-3,4-bisphosphate + ADP + H+  (cytosol)
   Genes: PIP5K1B

193. (arm) (arm_HMR_6550)
   1-phosphatidyl-1D-myo-inositol-3,4-bisphosphate + H2O => pmet_HMR_6550  (cytosol)
   Genes: TPTE2 or PTEN

194. (No1) (HMR_6550No1)
   pmet_HMR_6550 + 2.8607e-07 prot_Q6XPS3 => 1-phosphatidyl-1D-myo-inositol-4-phosphate + Pi  (cytosol)
   Genes: TPTE2

195. (arm) (arm_HMR_6551)
   1-phosphatidyl-1D-myo-inositol-4-phosphate + ATP => pmet_HMR_6551  (cytosol)
   Genes: PIP5K1B or PIP5K1A or PIP5KL1 or PIP5K1C

196. (No1) (HMR_6551No1)
   pmet_HMR_6551 + 7.7809e-07 prot_O14986 => ADP + H+ + phosphatidylinositol-4,5-bisphosphate  (cytosol)
   Genes: PIP5K1B

197. (arm) (arm_HMR_6553)
   H2O + phosphatidylinositol-4,5-bisphosphate => pmet_HMR_6553  (cytosol)
   Genes: PIP4P2 or PIP4P1

198. (No1) (HMR_6553No1)
   pmet_HMR_6553 + 2.8607e-07 prot_Q8N4L2 => 1-phosphatidyl-1D-myo-inositol-5-phosphate + Pi  (cytosol)
   Genes: PIP4P2

199. (arm) (arm_HMR_6583)
   1-phosphatidyl-1D-myo-inositol-5-phosphate + H2O => pmet_HMR_6583  (cytosol)
   Genes: TPTE2 or PTEN

200. (No1) (HMR_6583No1)
   2.8607e-07 prot_Q6XPS3 + pmet_HMR_6583 => PI pool + Pi  (cytosol)
   Genes: TPTE2

201. (No2) (HMR_6583No2)
   2.8607e-07 prot_P60484 + pmet_HMR_6583 => PI pool + Pi  (cytosol)
   Genes: PTEN

202. (No1) (HMR_6587No1)
   1-phosphatidyl-1D-myo-inositol-5-phosphate + ATP + 7.7809e-07 prot_Q8NEB9 => 1-phosphatidyl-myo-inositol-3,5-bisphosphate + ADP + H+  (cytosol)
   Genes: PIK3C3

203. (No1) (HMR_8824No1)
   1-phosphatidyl-1D-myo-inositol-5-phosphate + ATP + 7.7809e-07 prot_Q8NEB9 => ADP + H+ + phosphatidylinositol-3,5-bisphosphate  (cytosol)
   Genes: PIK3C3

204. (arm) (arm_HMR_6591)
   H2O + phosphatidylinositol-3,5-bisphosphate => pmet_HMR_6591  (cytosol)
   Genes: MTMR7 or PHPT1 or MTMR1 or MTMR2 or MTMR8 or TNS2 or NT5DC3 or FIG4 or PLPPR5 or NT5C or SGPP1 or CTDSPL2 or PTPRQ or MTMR6 or DUSP11 or PTPDC1 or PLPP7 or SGPP2 or MTMR14 or INPPL1 or PMPCA or INPP5F or NT5M or PLPP6 or SACM1L or MDP1